Biosynthesis of type II polyketide backbone in Nocardia aobensis NBRC 100429
Subsystem of 1206720.4 (emmamglass/ProbioticsAndWomensHealth), a genome-scale metabolic model of Nocardia aobensis NBRC 100429. It holds 5 reactions and 6 genes.
The model file names no subsystems; reactions are grouped by the subsystem or pathway that their identifiers have in BiGG, VMH, KEGG or MetaCyc, so a group may be only a fragment of its pathway.
Gene identifiers with a prefix, such as scya:EJ357_29970, appear to be sequence matches in KEGG and can belong to other species.

1. R09259 (rxn16119_c)
   3,5,7,9,11,13,15-Heptaoxo-hexadecanoyl-[acp] <-> 7,9,12-Octaketide intermediate 1  (cytosol)
   Genes: scya:EJ357_29970 or msal:DSM43276_02543 or msal:DSM43276_02541

2. R09262 (rxn16122_c), EC 1.1.1.-
   NADPH + H+ + 7,9,12-Octaketide intermediate 1 <-> 7,9,12-Octaketide intermediate 2 + NADP  (cytosol)
   Genes: msao:MYCSP_12660 or tfu:Tfu_1221

3. R09265 (rxn16125_c), EC 4.2.1.-
   7,9,12-Octaketide intermediate 2 <-> 7,9,12-Octaketide intermediate 3 + 2 H2O  (cytosol)
   Genes: salj:SMD11_0678

4. R09264 (rxn16124_c), EC 1.1.1.-
   7,9,12-Decaketide intermediate 4 + NADPH + H+ <-> 7,9,12-Decaketide intermediate 5 + NADP  (cytosol)
   Genes: msao:MYCSP_12660 or tfu:Tfu_1221

5. R09263 (rxn16123_c), EC 1.1.1.-
   7,9,12-Decaketide intermediate 1 + NADPH + H+ <-> 7,9,12-Decaketide intermediate 2 + NADP  (cytosol)
   Genes: msao:MYCSP_12660 or tfu:Tfu_1221

Genes: salj:SMD11_0678, scya:EJ357_29970, msal:DSM43276_02543, msal:DSM43276_02541, msao:MYCSP_12660, tfu:Tfu_1221